Polypeptide chain elongation in Lodderomyces parapsilosis CDC317

Class: Protein biosynthesis. Proteins placed by automatic annotation (unreviewed entries).

Member. Genes: CPAR2_501710 (G8BHM1)
  ATP + H2O = ADP + phosphate + H(+) [RHEA:13065]
Other members. Genes: MEF1 (CPAR2_801870, G8BBX2)
